L-methionine biosynthesis via de novo pathway in Achromobacter dolens

Class: Amino-acid biosynthesis. Proteins placed by automatic annotation (unreviewed entries).

Sub-pathway: L-homoserine from L-aspartate
Step 1 of 3: aspartate kinase (EC 2.7.2.4). Genes: LMG26841_00273 (A0A6S7CNC7)
  L-aspartate + ATP = 4-phospho-L-aspartate + ADP [RHEA:23776]
Step 2 of 3: aspartate-semialdehyde dehydrogenase (EC 1.2.1.11). Genes: asd (LMG26841_03498, A0A6S7DFU8)
  L-aspartate 4-semialdehyde + phosphate + NADP(+) = 4-phospho-L-aspartate + NADPH + H(+) [RHEA:24284]

Sub-pathway: L-methionine from L-homocysteine (MetE route)
Step 1 of 1: 5-methyltetrahydropteroyltriglutamate--homocysteine S-methyltransferase (EC 2.1.1.14). Genes: metE (LMG26841_05328, A0A6S7EVM1)
  5-methyltetrahydropteroyltri-L-glutamate + L-homocysteine = tetrahydropteroyltri-L-glutamate + L-methionine [RHEA:21196]

Sub-pathway: L-methionine from L-homocysteine (MetH route)
Step 1 of 1: methionine synthase (EC 2.1.1.13). Genes: metH (LMG26841_01904, A0A6S7CKD5)
  (6S)-5-methyl-5,6,7,8-tetrahydrofolate + L-homocysteine = (6S)-5,6,7,8-tetrahydrofolate + L-methionine [RHEA:11172]

Sub-pathway: O-succinyl-L-homoserine from L-homoserine
Step 1 of 1: homoserine O-succinyltransferase (EC 2.3.1.46). Genes: metXS (LMG26841_01937, A0A6S7DVQ7)
  L-homoserine + succinyl-CoA = O-succinyl-L-homoserine + CoA [RHEA:22008]

Not placed at a step:
Other members. Genes: hom (LMG26841_05300, A0A6S7ENV3)
